One subsystem of EMBL GEMs Streptomyces olivochromogenes DSM 40451, a genome-scale metabolic model of Streptomyces olivochromogenes DSM 40451: 106 reactions and 3 genes.
The model file names no subsystems; reactions are grouped by the subsystem or pathway that their identifiers have in BiGG, VMH, KEGG or MetaCyc, so a group may be only a fragment of its pathway.

1. 23cAMP transport via diffusion (extracellular to periplasm)
   2',3'-Cyclic AMP [extracellular space] <-> 2',3'-Cyclic AMP [periplasm]

2. 23cCMP transport via diffusion (extracellular to periplasm)
   2',3'-Cyclic CMP [extracellular space] <-> 2',3'-Cyclic CMP [periplasm]

3. 23cGMP transport via diffusion (extracellular to periplasm)
   2',3'-Cyclic GMP [extracellular space] <-> 2',3'-Cyclic GMP [periplasm]

4. 23cUMP transport via diffusion (extracellular to periplasm)
   2',3'-Cyclic UMP [extracellular space] <-> 2',3'-Cyclic UMP [periplasm]

5. 3 hydroxyphenylacetic acid transport via diffusion extracellular to periplasm
   3 Hydroxyphenylacetic acid [extracellular space] <-> 3 Hydroxyphenylacetic acid [periplasm]
   Genes: WP_067370315.1 or WP_067381082.1

6. Acetate transport via diffusion (extracellular to periplasm)
   Acetate [extracellular space] <-> Acetate [periplasm]
   Genes: WP_067368256.1

7. Adenine transport via diffusion (extracellular to periplasm)
   Adenine [extracellular space] <-> Adenine [periplasm]

8. Agmatine transport via diffusion (extracellular to periplasm)
   Agmatine [extracellular space] <-> Agmatine [periplasm]

9. Alpha-ketoglutarate transport via diffusion (extracellular to periplasm)
   2-Oxoglutarate [extracellular space] <-> 2-Oxoglutarate [periplasm]

10. L-alanine transport via diffusion (extracellular to periplasm)
   L-Alanine [extracellular space] <-> L-Alanine [periplasm]

11. AMP transport via diffusion (extracellular to periplasm)
   AMP [extracellular space] <-> AMP [periplasm]

12. Arsenite transport via diffusion (extracellular to periplasm)
   Arsenite [extracellular space] <-> Arsenite [periplasm]

13. L-aspartate transport via diffusion (extracellular to periplasm)
   L-Aspartate [extracellular space] <-> L-Aspartate [periplasm]

14. Beta-alanine transport via diffusion (extracellular to periplasm)
   Beta-Alanine [extracellular space] <-> Beta-Alanine [periplasm]

15. Butanesulfonate transport via diffusion (extracellular to periplasm)
   Butanesulfonate [extracellular space] <-> Butanesulfonate [periplasm]
   Genes: WP_067368256.1

16. Butyrate transport via diffusion (extracellular to periplasm)
   Butyrate (n-C4:0) [extracellular space] <-> Butyrate (n-C4:0) [periplasm]
   Genes: WP_067368256.1

17. Calcium (Ca+2) transport via diffusion (extracellular to periplasm), EC 3.6.3.8
   Calcium [extracellular space] <-> Calcium [periplasm]
   Genes: WP_067368256.1

18. Cadmium (Cd+2) transport via diffusion (extracellular to periplasm)
   Cadmium [extracellular space] <-> Cadmium [periplasm]
   Genes: WP_067368256.1

19. Choline transport via diffusion (extracellular to periplasm)
   Choline [extracellular space] <-> Choline [periplasm]

20. Citrate transport via diffusion (extracellular to periplasm)
   Citrate [extracellular space] <-> Citrate [periplasm]

21. Cellobiose transport transport via diffusion extracellular to periplasm
   Cellobiose [extracellular space] <-> Cellobiose [periplasm]
   Genes: WP_067370315.1 or WP_067381082.1

22. Cellobiose transport via permease
   Cellobiose [periplasm] -> Cellobiose [cytosol]

23. Chloride (Cl-1) transport via diffusion (extracellular to periplasm)
   Chloride [extracellular space] <-> Chloride [periplasm]
   Genes: WP_067368256.1

24. CMP transport via diffusion (extracellular to periplasm)
   CMP [extracellular space] <-> CMP [periplasm]

25. CO2 transport via diffusion (extracellular to periplasm)
   CO2 [extracellular space] <-> CO2 [periplasm]
   Genes: WP_067368256.1

26. Cobalt (Co+2) transport via diffusion (extracellular to periplasm)
   Co2+ [extracellular space] <-> Co2+ [periplasm]
   Genes: WP_067368256.1

27. L-carnitine transport via diffusion (extracellular to periplasm)
   L-Carnitine [extracellular space] <-> L-Carnitine [periplasm]

28. Copper (Cu+2) transport via diffusion (extracellular to periplasm)
   Cu2+ [extracellular space] <-> Cu2+ [periplasm]
   Genes: WP_067368256.1

29. Copper (Cu+1) transport via diffusion (extracellular to periplasm)
   Cu+ [extracellular space] <-> Cu+ [periplasm]
   Genes: WP_067368256.1

30. Cyanate transport via diffusion (extracellular to periplasm)
   Cyanate [extracellular space] <-> Cyanate [periplasm]

31. L-cysteine transport via diffusion (extracellular to periplasm)
   L-Cysteine [extracellular space] <-> L-Cysteine [periplasm]

32. DAMP transport via diffusion (extracellular to periplasm)
   DAMP [extracellular space] <-> DAMP [periplasm]

33. D-arabinose transport via diffusion (extracellular to periplasm)
   D Arabinose [extracellular space] <-> D Arabinose [periplasm]
   Genes: WP_067370315.1 or WP_067381082.1

34. Decanoate transport via diffusion (extracellular to periplasm)
   Decanoate (n-C10:0) [extracellular space] <-> Decanoate (n-C10:0) [periplasm]

35. DCMP transport via diffusion (extracellular to periplasm)
   DCMP [extracellular space] <-> DCMP [periplasm]

36. DGMP transport via diffusion (extracellular to periplasm)
   DGMP [extracellular space] <-> DGMP [periplasm]

37. Deoxyguanosine transport via diffusion (extracellular to periplasm)
   Deoxyguanosine [extracellular space] <-> Deoxyguanosine [periplasm]

38. D-lactate transport via diffusion (extracellular to periplasm)
   D-Lactate [extracellular space] <-> D-Lactate [periplasm]

39. D-serine transport via diffusion (extracellular to periplasm)
   D-Serine [extracellular space] <-> D-Serine [periplasm]

40. DTMP transport via diffusion (extracellular to periplasm)
   DTMP [extracellular space] <-> DTMP [periplasm]

41. Ethanesulfonate transport via diffusion (extracellular to periplasm)
   Ethanesulfonate [extracellular space] <-> Ethanesulfonate [periplasm]
   Genes: WP_067368256.1

42. Ethanol transport via diffusion (extracellular to periplasm)
   Ethanol [extracellular space] <-> Ethanol [periplasm]
   Genes: WP_067368256.1

43. Iron (II) transport via diffusion (extracellular to periplasm)
   Fe2+ [extracellular space] <-> Fe2+ [periplasm]
   Genes: WP_067368256.1

44. Iron (III) transport via diffusion (extracellular to periplasm)
   Fe3+ [extracellular space] <-> Fe3+ [periplasm]
   Genes: WP_067368256.1

45. Formamide transport via diffusion extracellular to periplasm
   Formamide [extracellular space] <-> Formamide [periplasm]
   Genes: WP_067370315.1

46. Formate transport via diffusion (extracellular to periplasm)
   Formate [extracellular space] <-> Formate [periplasm]
   Genes: WP_067368256.1

47. Fumarate transport via diffusion (extracellular to periplasm)
   Fumarate [extracellular space] <-> Fumarate [periplasm]

48. Glycero-3-phosphocholine transport via diffusion (extracellular to periplasm)
   Sn-Glycero-3-phosphocholine [extracellular space] <-> Sn-Glycero-3-phosphocholine [periplasm]

49. Glycero-3-phosphoethanolamine transport via diffusion (extracellular to periplasm)
   Sn-Glycero-3-phosphoethanolamine [extracellular space] <-> Sn-Glycero-3-phosphoethanolamine [periplasm]

50. D-galacturonate transport via diffusion (extracellular to periplasm)
   D-Galacturonate [extracellular space] <-> D-Galacturonate [periplasm]
   Genes: WP_067368256.1

51. D-glucuronat transport via diffusion (extracellular to periplasm)
   D-Glucuronate [extracellular space] <-> D-Glucuronate [periplasm]
   Genes: WP_067368256.1

52. Glycine betaine transport via diffusion (extracellular to periplasm)
   Glycine betaine [extracellular space] <-> Glycine betaine [periplasm]

53. Glycerol transport via diffusion (extracellular to periplasm)
   Glycerol [extracellular space] <-> Glycerol [periplasm]
   Genes: WP_067368256.1

54. Glycine transport via diffusion (extracellular to periplasm)
   Glycine [extracellular space] <-> Glycine [periplasm]

55. GMP transport via diffusion (extracellular to periplasm)
   GMP [extracellular space] <-> GMP [periplasm]

56. Guanosine transport via diffusion (extracellular to periplasm)
   Guanosine [extracellular space] <-> Guanosine [periplasm]

57. H2O transport via diffusion (extracellular to periplasm)
   H2O [extracellular space] <-> H2O [periplasm]
   Genes: WP_067368256.1 (can also be spontaneous)

58. Hydrogen transport via diffusion (extracellular to periplasm)
   H2 [extracellular space] <-> H2 [periplasm]
   Genes: WP_067368256.1

59. L-histidine transport via diffusion (extracellular to periplasm)
   L-Histidine [extracellular space] <-> L-Histidine [periplasm]

60. Proton transport via diffusion (extracellular to periplasm)
   H+ [extracellular space] <-> H+ [periplasm]
   Genes: WP_067368256.1

61. Hypoxanthine transport via diffusion (extracellular to periplasm)
   Hypoxanthine [extracellular space] <-> Hypoxanthine [periplasm]
   Genes: WP_067368256.1

62. Citrate transport via diffusion extracellular to periplasm
   Isocitrate [extracellular space] <-> Isocitrate [periplasm]
   Genes: WP_067370315.1

63. L-isoleucine transport via diffusion (extracellular to periplasm)
   L-Isoleucine [extracellular space] <-> L-Isoleucine [periplasm]
   Genes: WP_067368256.1

64. IMP transport via diffusion (extracellular to periplasm)
   IMP [extracellular space] <-> IMP [periplasm]

65. Inositol transport via diffusion (extracellular to periplasm)
   Myo-Inositol [extracellular space] <-> Myo-Inositol [periplasm]

66. Isethionate transport via diffusion (extracellular to periplasm)
   Isethionic acid [extracellular space] <-> Isethionic acid [periplasm]
   Genes: WP_067368256.1

67. Potassium transport via diffusion (extracellular to periplasm)
   Potassium [extracellular space] <-> Potassium [periplasm]
   Genes: WP_067368256.1

68. L-leucine transport via diffusion (extracellular to periplasm)
   L-Leucine [extracellular space] <-> L-Leucine [periplasm]
   Genes: WP_067368256.1

69. L-lactate transport via diffusion (extracellular to periplasm)
   L-Lactate [extracellular space] <-> L-Lactate [periplasm]

70. L-lysine transport via diffusion (extracellular to periplasm)
   L-Lysine [extracellular space] <-> L-Lysine [periplasm]
   Genes: WP_067368256.1

71. Malate transport via diffusion (extracellular to periplasm)
   L-Malate [extracellular space] <-> L-Malate [periplasm]

72. Methanol transport via diffusion (extracellular to periplasm)
   Methanol [extracellular space] <-> Methanol [periplasm]
   Genes: WP_067368256.1

73. Magnesium (Mg+2) transport via diffusion (extracellular to periplasm)
   Magnesium [extracellular space] <-> Magnesium [periplasm]
   Genes: WP_067368256.1

74. Manganese (Mn+2) transport via diffusion (extracellular to periplasm)
   Mn2+ [extracellular space] <-> Mn2+ [periplasm]
   Genes: WP_067368256.1

75. Molybdate transport via diffusion (extracellular to periplasm)
   Molybdate [extracellular space] <-> Molybdate [periplasm]
   Genes: WP_067368256.1

76. Methanesulfonate transport via diffusion (extracellular to periplasm)
   Methanesulfonate [extracellular space] <-> Methanesulfonate [periplasm]
   Genes: WP_067368256.1

77. Sodium transport via diffusion (extracellular to periplasm)
   Sodium [extracellular space] <-> Sodium [periplasm]
   Genes: WP_067368256.1

78. Ammonia transport via diffusion (extracellular to periplasm)
   Ammonium [extracellular space] <-> Ammonium [periplasm]
   Genes: WP_067368256.1 (can also be spontaneous)

79. Nickel transport via diffusion (extracellular to periplasm)
   Nickel [extracellular space] <-> Nickel [periplasm]
   Genes: WP_067368256.1

80. Nitrite transport via diffusion (extracellular to periplasm)
   Nitrite [extracellular space] <-> Nitrite [periplasm]
   Genes: WP_067368256.1

81. Nitrate transport via diffusion (extracellular to periplasm)
   Nitrate [extracellular space] <-> Nitrate [periplasm]
   Genes: WP_067368256.1

82. Oxaloacetate transport via diffusion extracellular to periplasm, EC 5.3.2.2
   Oxaloacetate [extracellular space] <-> Oxaloacetate [periplasm]
   Genes: WP_067370315.1

83. Octanoate transport via diffusion (extracellular to periplasm)
   Octanoate (n-C8:0) [extracellular space] <-> Octanoate (n-C8:0) [periplasm]

84. Orotate transport via diffusion (extracellular to periplasm)
   Orotate [extracellular space] <-> Orotate [periplasm]

85. Phosphate transport via diffusion (extracellular to periplasm)
   Phosphate [extracellular space] <-> Phosphate [periplasm]
   Genes: WP_067368256.1

86. Propionate transport via diffusion
   Propionate (n-C3:0) [extracellular space] <-> Propionate (n-C3:0) [periplasm]
   Genes: WP_067368256.1

87. L-Prolinylglycine transport via diffusion (extracellular to periplasm)
   L-Prolinylglycine [extracellular space] <-> L-Prolinylglycine [periplasm]

88. Putrescine transport via diffusion (extracellular to periplasm)
   Putrescine [extracellular space] <-> Putrescine [periplasm]

89. Pyruvate transport via diffusion (extracellular to periplasm)
   Pyruvate [extracellular space] <-> Pyruvate [periplasm]
   Genes: WP_067368256.1

90. Raffinose transport transport via diffusion extracellular to periplasm
   Raffinose [extracellular space] <-> Raffinose [periplasm]
   Genes: WP_067370315.1 or WP_067381082.1

91. Ribose transport via diffusion (extracellular to periplasm)
   D-Ribose [extracellular space] <-> D-Ribose [periplasm]

92. Salicin transport transport via diffusion extracellular to periplasm
   Salicin [extracellular space] <-> Salicin [periplasm]
   Genes: WP_067370315.1 or WP_067381082.1

93. Shikimate transport via diffusion (extracellular to periplasm)
   Shikimate [extracellular space] <-> Shikimate [periplasm]

94. Sulfate transport via diffusion (extracellular to periplasm)
   Sulfate [extracellular space] <-> Sulfate [periplasm]
   Genes: WP_067368256.1

95. Spermidine transport via diffusion (extracellular to periplasm)
   Spermidine [extracellular space] <-> Spermidine [periplasm]

96. Succinate transport via diffusion (extracellular to periplasm)
   Succinate [extracellular space] <-> Succinate [periplasm]

97. Sulfoaceate transport via diffusion (extracellular to periplasm)
   Sulfoacetate [extracellular space] <-> Sulfoacetate [periplasm]
   Genes: WP_067368256.1

98. D-tartrate transport via diffusion (extracellular to periplasm)
   D-tartrate [extracellular space] <-> D-tartrate [periplasm]

99. Taurine transport via diffusion (extracellular to periplasm)
   Taurine [extracellular space] <-> Taurine [periplasm]
   Genes: WP_067368256.1

100. Tetrathionate transport via diffusion extracellular to periplasm
   Tetrathionate [extracellular space] <-> Tetrathionate [periplasm]
   Genes: WP_067370315.1

101. Thiosulfate transport via diffusion (extracellular to periplasm)
   Thiosulfate [extracellular space] <-> Thiosulfate [periplasm]
   Genes: WP_067368256.1

102. UMP transport via diffusion (extracellular to periplasm)
   UMP [extracellular space] <-> UMP [periplasm]

103. Uracil transport via diffusion (extracellular to periplasm)
   Uracil [extracellular space] <-> Uracil [periplasm]

104. L-valine transport via diffusion (extracellular to periplasm)
   L-Valine [extracellular space] <-> L-Valine [periplasm]
   Genes: WP_067368256.1

105. XMP transport via diffusion (extracellular to periplasm)
   Xanthosine 5'-phosphate [extracellular space] <-> Xanthosine 5'-phosphate [periplasm]

106. Zinc (Zn+2) transport via diffusion (extracellular to periplasm)
   Zinc [extracellular space] <-> Zinc [periplasm]
   Genes: WP_067368256.1

Subsystem: Transport, Outer Membrane Porin